Pathway: Galactose metabolism - Acanthaster planci (crown-of-thorns starfish)
KEGG pathway aplc00052
Organism: Acanthaster planci (crown-of-thorns starfish) (Eukaryotes > Animals > other Deuterostomes > Echinoderms)
Genes are placed on KEGG's reference pathway by orthology. The organism may not use every step.
Class: Metabolism > Carbohydrate metabolism

[Galactose degradation, Leloir pathway, galactose => alpha-D-glucose-1P (module M00632, complete in this genome)]
(1) D-Galactose <=> alpha-D-Galactose (R10619, EC 5.1.3.3). Catalysed by aldose 1-epimerase: 110985012.
(2) alpha-D-Galactose => alpha-D-Galactose 1-phosphate. ATP + alpha-D-Galactose <=> ADP + alpha-D-Galactose 1-phosphate (R01092, EC 2.7.1.6). Catalysed by galactokinase: galk1 (110978569).
(3) alpha-D-Galactose 1-phosphate + UDP-glucose <=> UDP-alpha-D-galactose + D-Glucose 1-phosphate. UDP-glucose + alpha-D-Galactose 1-phosphate <=> D-Glucose 1-phosphate + UDP-alpha-D-galactose (R00955, EC 2.7.7.12). Catalysed by UDPglucose--hexose-1-phosphate uridylyltransferase: galt (110982063).
(4) UDP-alpha-D-galactose <=> UDP-glucose. UDP-glucose <=> UDP-alpha-D-galactose (R00291, EC 5.1.3.2). Catalysed by UDP-glucose 4-epimerase: 110977998, 110980888.

[Further reactions]
- UDP-alpha-D-galactose <=> UDP-alpha-D-galactofuranose (R00505, EC 5.4.99.9). Catalysed by UDP-galactopyranose mutase: 110978385, 110988922.
- D-Tagatose 6-phosphate <=> D-Tagatose 1,6-bisphosphate. D-Tagatose 6-phosphate + ATP <=> D-Tagatose 1,6-bisphosphate + ADP (R03236, EC 2.7.1.11). Catalysed by 6-phosphofructokinase 1: 110979578.
- D-Tagatose 6-phosphate <=> D-Tagatose 1,6-bisphosphate. CTP + D-Tagatose 6-phosphate <=> CDP + D-Tagatose 1,6-bisphosphate (R03237, EC 2.7.1.11). Catalysed by 6-phosphofructokinase 1: 110979578.
- D-Tagatose 6-phosphate <=> D-Tagatose 1,6-bisphosphate. UTP + D-Tagatose 6-phosphate <=> UDP + D-Tagatose 1,6-bisphosphate (R03238, EC 2.7.1.11). Catalysed by 6-phosphofructokinase 1: 110979578.
- D-Tagatose 6-phosphate <=> D-Tagatose 1,6-bisphosphate. ITP + D-Tagatose 6-phosphate <=> IDP + D-Tagatose 1,6-bisphosphate (R03239, EC 2.7.1.11). Catalysed by 6-phosphofructokinase 1: 110979578.
- Lactose => alpha-D-Glucose + D-Galactose. Lactose + H2O <=> alpha-D-Glucose + D-Galactose (R01678, EC 3.2.1.108, 3.2.1.23). Catalysed by lactase-phlorizin hydrolase: LOC110979240 (110979240); beta-galactosidase: 110973405.
- alpha-D-Glucose <=> alpha-D-Glucose 6-phosphate. ATP + alpha-D-Glucose <=> ADP + alpha-D-Glucose 6-phosphate (R01786, EC 2.7.1.1). Catalysed by hexokinase: 110979928, gck (110983098).
- alpha-D-Glucose 6-phosphate <=> alpha-D-Glucose. alpha-D-Glucose 6-phosphate + H2O <=> alpha-D-Glucose + Orthophosphate (R01788, EC 3.1.3.9). Catalysed by glucose-6-phosphatase: 110987779.
- Sucrose => D-Glucose + D-Fructose. Sucrose + H2O <=> D-Fructose + D-Glucose (R00801, EC 3.2.1.20). Catalysed by maltase-glucoamylase: 110984420, 110986798; lysosomal alpha-glucosidase: 110986134, 110986153, 110986154.
- D-Glucose 1-phosphate <=> UDP-glucose. UTP + D-Glucose 1-phosphate <=> Diphosphate + UDP-glucose (R00289, EC 2.7.7.9). Catalysed by UTP--glucose-1-phosphate uridylyltransferase: ugp2 (110976728).
- D-Glucose 1-phosphate <=> alpha-D-Glucose 6-phosphate (R00959, EC 5.4.2.2). Catalysed by phosphoglucomutase: LOC110989373 (110989373); phosphoglucomutase / phosphopentomutase: 110979809.

[Compounds on the reference map, across all species]
UDP-glucose; D-Glucose; UDP-alpha-D-galactose; D-Fructose 6-phosphate; Sucrose; D-Fructose; D-Glucose 1-phosphate; Glycerone phosphate; Glycerol; D-Glyceraldehyde 3-phosphate; D-Galactose; myo-Inositol; D-Mannose; Lactose; alpha-D-Glucose; alpha-D-Galactose 1-phosphate; Raffinose; D-Glyceraldehyde; alpha-D-Glucose 6-phosphate; D-Sorbitol; D-Tagatose; D-Galactonate; alpha-D-Galactose; D-Tagatose 6-phosphate; D-Galactose 6-phosphate; N-Acetyl-D-galactosamine; 2-Dehydro-3-deoxy-D-galactonate; alpha-D-Galactosyl-(1->3)-1D-myo-inositol; 2-Dehydro-3-deoxy-6-phospho-D-galactonate; Stachyose; Galactitol; D-Galactosamine; D-Galactono-1,5-lactone; D-Galactono-1,4-lactone; UDP-alpha-D-galactofuranose; D-Tagatose 1,6-bisphosphate; Lactose 6'-phosphate; Melibiitol; Epimelibiose; 3-beta-D-Galactosyl-sn-glycerol; Melibiose; D-Gal alpha 1->6D-Gal alpha 1->6D-Glucose; Galactan; Galactitol 1-phosphate; N-Acetyl-D-galactosamine 6-phosphate; D-Galactosamine 6-phosphate

[Modules complete in this genome]
- Galactose degradation, Leloir pathway, galactose => alpha-D-glucose-1P (M00632)
- UDP-Gal biosynthesis, Gal => UDP-Gal (M00554)
- UDP-Galf biosynthesis, UDP-Glc => UDP-Galf (M01004)

[Related pathways]
- Glycolysis / Gluconeogenesis; Pentose phosphate pathway; Pentose and glucuronate interconversions; Fructose and mannose metabolism; Amino sugar and nucleotide sugar metabolism
